Organism: Citrus clementina
Source: MapMan bin assignment (PLAZA 5.0)

Protein (16):
Ciclev10024547m.g, LOC18032029, LOC18038231, LOC18038571, LOC18045282, LOC18046313, LOC18046902, LOC18048010, LOC18048074, LOC18048967, LOC18049323, LOC18051361, LOC18054284, LOC18054515, LOC18054869, LOC18056125

MapMan bin: Vesicle trafficking > post-Golgi trafficking > vesicle tethering > RAB-GTPase activation
Identifier: 22.3.4.2
Parent bin: Vesicle trafficking > post-Golgi trafficking > vesicle tethering
Child terms with annotated genes: Vesicle trafficking > post-Golgi trafficking > vesicle tethering > RAB-GTPase activation > RAB-GTPase-activating protein (RAB-GAP) (16)
